Energy Metabolism in Actinotalea ferrariae CF5 4
Subsystem of EMBL GEMs Actinotalea ferrariae CF5 4, a genome-scale metabolic model of Actinotalea ferrariae CF5 4. It holds 4 reactions and 5 genes.
The model file names no subsystems; reactions are grouped by the subsystem or pathway that their identifiers have in BiGG, VMH, KEGG or MetaCyc, so a group may be only a fragment of its pathway.

1. Menaquinone:FAD oxidoreductase
   Flavin adenine dinucleotide reduced + Menaquinone 8 => Flavin adenine dinucleotide oxidized + Menaquinol 8  (cytosol)
   Genes: WP_034225173.1 and WP_034225175.1 and WP_081802646.1

2. Flavodoxin : nadp reductase
   2 Flavodoxin reduced + H+ + Nicotinamide adenine dinucleotide - reduced + 2 Nicotinamide adenine dinucleotide phosphate <=> 2 Flavodoxin semi oxidized + Nicotinamide adenine dinucleotide + 2 Nicotinamide adenine dinucleotide phosphate - reduced  (cytosol)
   Genes: WP_034221417.1 and WP_034226377.1

3. Ferredoxin : nadp reductase
   H+ + Nicotinamide adenine dinucleotide - reduced + 2 Nicotinamide adenine dinucleotide phosphate + Ferredoxin (reduced form 4:2) => Nicotinamide adenine dinucleotide + 2 Nicotinamide adenine dinucleotide phosphate - reduced + Ferredoxin (oxidized form 4:2)  (cytosol)
   Genes: WP_034221417.1 and WP_034226377.1

4. NAD:FAD oxidoreductase
   Flavin adenine dinucleotide reduced + 2 Nicotinamide adenine dinucleotide + Ferredoxin (reduced form 4:2) <=> Flavin adenine dinucleotide oxidized + 2 Nicotinamide adenine dinucleotide - reduced + Ferredoxin (oxidized form 4:2)  (cytosol)
   Genes: WP_034225173.1 and WP_034225175.1

Genes: WP_034225173.1, WP_034225175.1, WP_081802646.1, WP_034221417.1, WP_034226377.1